guanosine ribonucleotides de novo biosynthesis

Organism: Zea mays CML52
Source: MaizeGDB_E2P2_CML52 E2P2 pathway table (computationally predicted pathway/genome database)

Steps:
1. IMP + H2O + NAD+ <=> XMP + NADH + H+ (EC 1.1.1.205; IMP-DEHYDROG-RXN)
   enzyme: IMP dehydrogenase, encoded by Zm00019ab055810, Zm00019ab058050, Zm00019ab058080, Zm00019ab086460, Zm00019ab181000, Zm00019ab203690, Zm00019ab429570
2. XMP + H2O + L-glutamine + ATP => 2 H+ + L-glutamate + GMP + diphosphate + AMP (EC 6.3.5.2; GMP-SYN-GLUT-RXN)
   enzyme: GMP synthase (glutamine-hydrolyzing), encoded by Zm00019ab420750
3. ATP + GMP <=> ADP + GDP (EC 2.7.4.8; GUANYL-KIN-RXN)
   enzyme: guanylate kinase, encoded by Zm00019ab015510, Zm00019ab397140
4. ATP + GDP => ADP + GTP (EC 2.7.4.6; GDPKIN-RXN)
   enzyme: nucleoside-diphosphate kinase, encoded by Zm00019ab023510, Zm00019ab079470, Zm00019ab172480, Zm00019ab238960, Zm00019ab285600, Zm00019ab332820, Zm00019ab396500, Zm00019ab396670

Genes (18): Zm00019ab055810, Zm00019ab058050, Zm00019ab058080, Zm00019ab086460, Zm00019ab181000, Zm00019ab203690, Zm00019ab429570, Zm00019ab420750, Zm00019ab015510, Zm00019ab397140, Zm00019ab023510, Zm00019ab079470, Zm00019ab172480, Zm00019ab238960, Zm00019ab285600, Zm00019ab332820, Zm00019ab396500, Zm00019ab396670

Identifier: PWY-7221
Pathway class: Purine Riboucleotide De Novo Biosynthesis
Linked pathways: IMP -> Inosine-5'-phosphate Biosynthesis; GDP -> guanosine deoxyribonucleotides de novo biosynthesis I; GTP -> guanosine deoxyribonucleotides de novo biosynthesis II
Evidence in the reference record: experimental

Summary (from the reference record of this pathway):
The first purine nucleotide that is synthesized de novo is IMP. IMP is converted to XMP by the enzyme inosine 5'-monophosphate dehydrogenase, and the latter is converted to the first guanosine nucleotide, GMP, by the action of GMP synthetase, an enzyme that can use either glutamine or ammonia as substrate. GMP is phosphorylated to GDP and subsequently to GTP by the enzymes guanylate kinase and nucleoside diphosphate kinase, respectively. In bacterial systems genetic studies indicate that the majority of de novo purine biosynthetic genes are unlinked but may act as a single unit of regulation controlled by the `purR' repressor protein [PMID 2404765].
